Gut microbiome atlas model msp_1727, a genome-scale metabolic model of unclassified Alistipes (metagenomic species pangenome msp_1727): subsystems with one or two reactions
The model file names no subsystems; reactions are grouped by the subsystem or pathway that their identifiers have in BiGG, VMH, KEGG or MetaCyc, so a group may be only a fragment of its pathway.

(aminomethyl)phosphonate degradation
- H2O + PPi -> 2 Phosphate + 2 H+ in the cytosol. Pyrophosphate phosphohydrolase (EC 3.6.1.1), no gene assigned.

pyruvate fermentation to acetate and lactate I
- NAD + CoA + Pyruvate -> NADH + CO2 + Acetyl-CoA in the cytosol. pyruvate:NAD+ 2-oxidoreductase (CoA-acetylating) (EC 1.2.4.1, 1.8.1.4, 2.3.1.12, 1.2.1.51), no gene assigned.

superoxide radicals degradation
- 2 O2- -> O2 + H2O2 in the cytosol. Superoxide:superoxide oxidoreductase (EC 1.15.1.1), no gene assigned.

glucose and glucose-1-phosphate degradation
- H2O + Glucose-1-phosphate -> Phosphate + D-Glucose + H+ in the cytosol. D-Glucose-1-phosphate phosphohydrolase (EC 3.1.3.10), no gene assigned.

D-Alanine metabolism
- L-Alanine <-> D-Alanine in the cytosol. L-Alanine racemase (EC 5.1.1.1), no gene assigned.
- ATP + 2 D-Alanine -> ADP + Phosphate + H+ + Ala-Ala in the cytosol. D-AlanineD-Alanine ligase (ADP-forming) (EC 6.3.2.4), no gene assigned.

superpathway of chorismate metabolism
- H2O + GTP -> Formate + H+ + 7,8-Dihydroneopterin 3'-triphosphate in the cytosol. GTP 7,8-8,9-dihydrolase (EC 3.5.4.16), no gene assigned.

Methane metabolism
- ATP + D-fructose-6-phosphate -> ADP + D-fructose-1,6-bisphosphate in the cytosol. ATP:D-fructose-6-phosphate 1-phosphotransferase (EC 2.7.1.11), no gene assigned.
- D-fructose-1,6-bisphosphate <-> Glycerone-phosphate + Glyceraldehyde3-phosphate in the cytosol. D-Fructose-1,6-bisphosphate D-glyceraldehyde-3-phosphate-lyase (EC 4.1.2.13), no gene assigned.

sorbitol biosynthesis II
- D-Glucose + D-Fructose -> Gluconolactone + Sorbitol in the cytosol. D-Glucose:D-fructose oxidoreductase (EC 1.1.99.28), no gene assigned.

choline-O-sulfate degradation
- H2O + Choline sulfate -> Sulfate + H+ + Choline in the cytosol. Choline sulfate sulfohydrolase (EC 3.1.6.6), no gene assigned.

Carbon fixation in photosynthetic organisms
- D-fructose-6-phosphate + Glyceraldehyde3-phosphate <-> D-Xylulose5-phosphate + D-Erythrose4-phosphate in the cytosol. D-Fructose 6-phosphate:D-glyceraldehyde-3-phosphate glycolaldehyde (EC 2.2.1.1), no gene assigned.
- Sedoheptulose 1,7-bisphosphate <-> Glycerone-phosphate + D-Erythrose4-phosphate in the cytosol. Sedoheptulose 1,7-bisphosphate D-glyceraldehyde-3-phosphate-lyase (EC 4.1.2.13), no gene assigned.

Biotin metabolism
- PPi + Biotinyl-5-AMP -> ATP + H+ + BIOT in the cytosol. Biotin:CoA ligase (AMP-forming) (EC 6.2.1.11, 6.3.4.9, 6.3.4.10, 6.3.4.11, 6.3.4.15), no gene assigned.
- Biotinyl-5-AMP + Apo-[carboxylase] -> AMP + Holo-[carboxylase] in the cytosol. Biotinyl-5'-AMP:apo-[carboxylase] ligase (AMP-forming) (EC 6.3.4.9, 6.3.4.10, 6.3.4.11, 6.3.4.15), no gene assigned.

Synthesis and degradation of ketone bodies
- HMG-CoA <-> Acetyl-CoA + Acetoacetate in the cytosol. (S)-3-Hydroxy-3-methylglutaryl-CoA acetoacetate-lyase (EC 4.1.3.4), no gene assigned.

superpathway of (Kdo)2-lipid A biosynthesis
- D-Arabinose5-phosphate <-> D-Ribulose5-phosphate in the cytosol. D-Arabinose-5-phosphate ketol-isomerase (EC 5.3.1.13), no gene assigned.

succinoglycan biosynthesis
- UDP-galactose + Undecaprenylphosphate <-> UMP + alpha-D-Galactosyl-diphosphoundecaprenol in the cytosol. UDP galactose:undecaprenyl-phosphate galactose phosphotransferase (EC 2.7.8.6), no gene assigned.

4-hydroxyphenylacetate degradation
- 4-Hydroxy-2-ketopimelate <-> Pyruvate + 4-Oxobutanoate in the cytosol. 4-hydroxy-2-oxo-heptandioate succinate semialdehyde-lyase (EC 4.1.2.-), no gene assigned.

L-idonate degradation
- NADH + H+ + 5-Dehydrogluconate -> NAD + GLCN in the cytosol. D-Gluconate:NAD+ 5-oxidoreductase (EC 1.1.1.69), no gene assigned.
- NADPH + H+ + 5-Dehydrogluconate -> NADP + GLCN in the cytosol. D-Gluconate:NADP+ 5-oxidoreductase (EC 1.1.1.69), no gene assigned.

sedoheptulose bisphosphate bypass
- ATP + Sedoheptulose7-phosphate -> ADP + Sedoheptulose 1,7-bisphosphate in the cytosol. ATP:Sedoheptulose 7-phosphate 1-phosphotransferase (EC 2.7.1.11), no gene assigned.

L-lysine biosynthesis I
- Pyruvate + L-Aspartate4-semialdehyde -> 2 H2O + H+ + Dihydrodipicolinate in the cytosol. L-Aspartate-4-semialdehyde hydro-lyase (adding pyruvate and (EC 4.2.1.52), no gene assigned.

Polyketide sugar unit biosynthesis
- 2-Oxoglutarate + dTDP-4-amino-4,6-dideoxy-D-glucose -> L-Glutamate + dTDP-4-oxo-6-deoxy-D-glucose in the cytosol. dTDP-4-amino-4,6-dideoxy-D-glucose:2-oxoglutarate aminotransferase (EC 2.6.1.33), no gene assigned.

phenylmercury acetate degradation
- NADP + Hg -> NADPH + H+ + Hg2+ in the cytosol. Hg:NADP+ oxidoreductase (EC 1.16.1.1), no gene assigned.

methylglyoxal degradation VI
- NADH + H+ + D-Lactaldehyde -> NAD + (R)-1,2-Propanediol in the cytosol. (R)-Propane-1,2-diol:NAD+ oxidoreductase (EC 1.1.1.77), no gene assigned.

Lysine degradation
- H2O + NAD + 4-Trimethylammoniobutanal -> NADH + 2 H+ + gamma-butyrobetaine in the cytosol. 4-Trimethylammoniobutanal:NAD+ 1-oxidoreductase (EC 1.2.1.3, 1.2.1.47), no gene assigned.
- Glycine + 4-Trimethylammoniobutanal <-> 3-Hydroxy-N6,N6,N6-trimethyl-L-lysine in the cytosol. 5,10-Methylenetetrahydrofolate:glycine hydroxymethyltransferase (EC 2.1.2.1, 4.1.2.-), no gene assigned.

D-Arginine and D-ornithine metabolism
- H2O + NADP + 2,4-Diaminopentanoate <-> NADPH + NH3 + H+ + 2-Amino-4-oxopentanoate in the cytosol. D-threo-2,4-diaminopentanoate:NADP+ oxidoreductase(phosphorylating) (EC 1.2.1.12, 1.4.1.12), no gene assigned.

enterobacterial common antigen biosynthesis
- 2-Oxoglutarate + dTDP-4-amino-4,6-dideoxy-D-galactose -> L-Glutamate + dTDP-4-oxo-6-deoxy-D-glucose in the cytosol. dTDP-4-amino-4,6-dideoxy-D-galactose:2-oxoglutarate aminotransferase (EC 2.6.1.59, 2.6.1.33), no gene assigned.

lactose degradation II
- H2O + 3-Ketolactose -> beta-D-Glucose + 3-Keto-beta-D-galactose in the cytosol. 3-Ketolactose galactohydrolase (EC 3.2.1.23), no gene assigned.

Selenocompound metabolism
- H2O + Selenocystathionine -> NH3 + Pyruvate + Selenohomocysteine in the cytosol. Selenocystathionine L-homocysteine-lyase (deaminating) (EC 4.4.1.8), no gene assigned.
- 3 NADPH + 3 H+ + Selenite -> 3 H2O + 3 NADP + Selenide in the cytosol. Hydrogen selenide:NADP+ oxidoreductase (EC 1.8.1.-), no gene assigned.

Polycyclic aromatic hydrocarbon degradation
- NAD + Phthalate-4,5-cis-dihydrodiol -> NADH + H+ + 4,5-Dihydroxyphthalate in the cytosol. cis-4,5-dihydroxycyclohexa-1(6),2-diene-1,2-dicarboxylate:NAD+ (EC 1.3.1.64), no gene assigned.

Butirosin and neomycin biosynthesis
- NADH + FMN + H+ -> NAD + FMNH2 in the cytosol. FMNH2:NAD+ oxidoreductase (EC 1.5.1.29), no gene assigned.
- NADPH + FMN + H+ -> NADP + FMNH2 in the cytosol. FMNH2:NADP+ oxidoreductase (EC 1.5.1.29), no gene assigned.

Limonene and pinene degradation
- H2O + NAD + Perillaldehyde -> NADH + 2 H+ + Perillic acid in the cytosol. Aldehyde:NAD+ oxidoreductase (EC 1.2.1.3), no gene assigned.

Biosynthesis of ansamycins
- ribose-5-phosphate + Aminofructose 6-phosphate -> Sedoheptulose7-phosphate + Iminoerythrose 4-phosphate in the cytosol. sedoheptulose-7-phosphate:D-glyceraldehyde-3-phosphate (EC 2.2.1.1), no gene assigned.

Metabolism of xenobiotics by cytochrome P450
- NAD + Chloral hydrate -> NADH + 2 H+ + Trichloroacetate in the cytosol. Chloral:NAD(P)+ oxidoreductase (EC 1.2.1.5), no gene assigned.

superpathway of L-arginine and L-ornithine degradation
- 4-Aminobutanal -> H2O + 1-Pyrroline in the cytosol. rxn05118 (EC 2.6.1.82), no gene assigned.

long-chain fatty acid activation
- ATP + CoA + H+ + Myristic acid -> PPi + AMP + Myristoyl-CoA in the cytosol. fatty-acid--CoA ligase (tetradecanoate) (EC 6.2.1.3), no gene assigned.

N-Glycan biosynthesis
- GDP-mannose + Dolichyl phosphate <-> GDP + Dolichyl phosphate D-mannose in the cytosol. GDPmannose:dolichyl-phosphate O-beta-D-mannosyltransferase (EC 2.4.1.83), no gene assigned.

Ether lipid metabolism
- Acyl-CoA + 1-Alkyl-sn-glycero-3-phosphate -> CoA + 2-Acyl-1-alkyl-sn-glycero-3-phosphate in the cytosol. Acetyl-CoA:1-alkyl-sn-glycero-3-phosphate 2-O-acetyltransferase (EC 2.3.1.51), no gene assigned.

Glycosphingolipid biosynthesis - ganglio series
- H2O + GM2 -> N-Acetyl-D-chondrosamine + GM3 in the cytosol. N-Acetyl-D-galactosaminyl-(N-acetylneuraminyl)-D-galactosyl-D- (EC 3.2.1.52), no gene assigned.

Penicillin and cephalosporin biosynthesis
- H2O + Penam -> H+ + Penicilloic acid in the cytosol. Penicillin hydrolase (EC 3.5.2.6), no gene assigned.

UREA CYCLE
- 2 ATP + NH3 + H2CO3 -> 2 ADP + Phosphate + H+ + Carbamoylphosphate in the cytosol. rxn07456 (EC 6.3.5.5), no gene assigned.

Biosynthesis of unsaturated fatty acids
- NADPH + H+ + 3-Oxostearoyl-CoA -> NADP + 3-Hydroxystearoyl-CoA in the cytosol. rxn07573 (EC 1.1.1.-), no gene assigned.

Lipoic acid metabolism
- Octanoyl-ACP + Apoprotein -> H+ + ACP + Protein N6-(octanoyl)lysine in the cytosol. octanoyl-[acp]:protein N6-octanoyltransferase (EC 2.3.1.181), no gene assigned.
- 2 S-Adenosyl-L-methionine + 2 S + Protein N6-(octanoyl)lysine -> 2 L-Methionine + 2 5'-Deoxyadenosine + Protein N6-(lipoyl)lysine in the cytosol. protein N6-(octanoyl)lysine:sulfur sulfurtransferase (EC 2.8.1.8), no gene assigned.

Styrene degradation
- NH3 + PACT -> 2 H2O + H+ + Benzyl cyanide in the cytosol. phenylacetonitrile aminohydrolase (EC 3.5.5.1), no gene assigned.

superpathway of cytosolic glycolysis (plants), pyruvate dehydrogenase and TCA cycle
- NAD + CoA + 2-Oxoglutarate -> NADH + CO2 + Succinyl-CoA in the cytosol. 2-Oxogluterate dehydrogenase (EC 1.2.4.2, 1.8.1.4, 2.3.1.61), no gene assigned.

superpathway of fatty acid biosynthesis II (plant)
- NADH + H+ + (2E)-Hexadecenoyl-[acp] -> NAD + Palmitoyl-ACP in the cytosol. enoyl-[acyl-carrier-protein] reductase (NADH) (n-C16:0) (EC 1.3.1.9), no gene assigned.

palmitate biosynthesis I (animals and fungi)
- NADPH + H+ + (2E)-Hexadecenoyl-[acp] -> NADP + Palmitoyl-ACP in the cytosol. enoyl-[acyl-carrier-protein] reductase (NADPH) (n-C16:0) (EC 1.3.1.10), no gene assigned.

superpathway of branched chain amino acid biosynthesis
- NADPH + H+ + 2-Aceto-2-hydroxybutanoate -> NADP + 2,3-Dihydroxy-3-methylvalerate in the cytosol. ketol-acid reductoisomerase (2-Acetolactate) (EC 1.1.1.86), no gene assigned.

superpathway of phospholipid biosynthesis I (bacteria)
- Glycerol-3-phosphate + strcoa -> CoA + 1-octadecanoyl-sn-glycerol 3-phosphate in the cytosol. stearoyl-glycerol-3-phosphate O-acyltransferase (EC 2.3.1.15), no gene assigned.

Flavone and flavonol biosynthesis
- H2O + Luteolin 7-O-[beta-D-glucuronosyl-(1->2)-beta-D-glucuronide]-4'-O-beta-D- glucuronide -> Glucuronate + Luteolin 7-O-beta-D-diglucuronide in the cytosol. beta-D-glucuronoside glucuronosohydrolase (EC 3.2.1.31), no gene assigned.

sulfide oxidation III (persulfide dioxygenase)
- H2O + O2 + S-Sulfanylglutathione -> GSH + Sulfite in the cytosol. S-sulfanylglutathione:oxygen oxidoreductase (EC 1.13.11.18), no gene assigned.

ketogluconate metabolism
- NADP + L-Sorbosonate <-> NADPH + H+ + 2,5-diketo-D-gluconate in the cytosol. 2-dehydro-L-idonate:NADP+ 5-oxidoreductase (EC 1.1.1.274), no gene assigned.

ATP biosynthesis
- ADP [cytosol] + Phosphate [cytosol] + 4 H+ [extracellularC] -> H2O [cytosol] + ATP [cytosol] + 3 H+ [cytosol]. ATP synthase (four protons for one ATP) (periplasm) (EC 3.6.3.14, 7.1.2.2), no gene assigned.

L-leucine degradation I
- ADP + Phosphate + Isovaleryl-CoA -> ATP + CoA + Isovaleric acid in the cytosol. 4-Methyl-2-oxopentanoate:NAD+ oxidoreductase (EC 1.2.1.25), no gene assigned.